Lipoic acid metabolism - Lysinibacillus macroides
KEGG pathway lmac00785
Organism: Lysinibacillus macroides (Prokaryotes > Bacteria > Bacilli > Lysinibacillus)
The steps and any description are KEGG's general ones. This genome's genes are matched to them by orthology.
Class: Metabolism > Metabolism of cofactors and vitamins

## Pyruvate oxidation, pyruvate => acetyl-CoA (module M00307, complete in this genome)
(1) Pyruvate + Thiamin diphosphate => 2-(alpha-Hydroxyethyl)thiamine diphosphate. Pyruvate + Thiamin diphosphate <=> 2-(alpha-Hydroxyethyl)thiamine diphosphate + CO2 (R00014, EC 1.2.4.1). Catalysed by pyruvate dehydrogenase E1 component subunit alpha: pdhA (I6G82_14230); pyruvate dehydrogenase E1 component subunit beta: I6G82_14225.
(2) 2-(alpha-Hydroxyethyl)thiamine diphosphate + Enzyme N6-(lipoyl)lysine <=> [Dihydrolipoyllysine-residue acetyltransferase] S-acetyldihydrolipoyllysine + Thiamin diphosphate (R03270, EC 1.2.4.1). Catalysed by pyruvate dehydrogenase E1 component subunit alpha: pdhA; pyruvate dehydrogenase E1 component subunit beta: I6G82_14225.
(3) [Dihydrolipoyllysine-residue acetyltransferase] S-acetyldihydrolipoyllysine => Acetyl-CoA + Enzyme N6-(dihydrolipoyl)lysine. Acetyl-CoA + Enzyme N6-(dihydrolipoyl)lysine <=> CoA + [Dihydrolipoyllysine-residue acetyltransferase] S-acetyldihydrolipoyllysine (R02569, EC 2.3.1.12). Catalysed by pyruvate dehydrogenase E2 component (dihydrolipoyllysine-residue acetyltransferase): I6G82_14220.
Alternative to steps 1-3: Pyruvate => Acetyl-CoA. Pyruvate + CoA + NAD+ <=> Acetyl-CoA + CO2 + NADH + H+ (R00209, EC 1.2.1.104). Catalysed by pyruvate dehydrogenase E1 component subunit alpha: pdhA; pyruvate dehydrogenase E1 component subunit beta: I6G82_14225; dihydrolipoyl dehydrogenase: lpdA (I6G82_05560), lpdA (I6G82_14215); pyruvate dehydrogenase E2 component (dihydrolipoyllysine-residue acetyltransferase): I6G82_14220.
(4) Enzyme N6-(dihydrolipoyl)lysine <=> Enzyme N6-(lipoyl)lysine. Enzyme N6-(dihydrolipoyl)lysine + NAD+ <=> Enzyme N6-(lipoyl)lysine + NADH + H+ (R07618, EC 1.8.1.4). Catalysed by dihydrolipoyl dehydrogenase: lpdA.

## Glycine cleavage system (module M00621, complete in this genome)
(1) Glycine + Lipoylprotein <=> [Protein]-S8-aminomethyldihydrolipoyllysine + CO2 (R03425, EC 1.4.4.2). Catalysed by glycine cleavage system P protein (glycine dehydrogenase) subunit 1: gcvPA (I6G82_05190); glycine cleavage system P protein (glycine dehydrogenase) subunit 2: gcvPB (I6G82_05195).
(2) [Protein]-S8-aminomethyldihydrolipoyllysine + Tetrahydrofolate <=> Dihydrolipoylprotein + 5,10-Methylenetetrahydrofolate + Ammonia (R04125, EC 2.1.2.10). Catalysed by glycine cleavage system T protein (aminomethyltransferase): gcvT (I6G82_05185).
(3) Dihydrolipoylprotein <=> Lipoylprotein. Dihydrolipoylprotein + NAD+ <=> Lipoylprotein + NADH + H+ (R03815, EC 1.8.1.4). Catalysed by dihydrolipoyl dehydrogenase: lpdA.
(4) From the substrate of step 2: Glycine + Tetrahydrofolate => Ammonia + 5,10-Methylenetetrahydrofolate. Glycine + Tetrahydrofolate + NAD+ <=> 5,10-Methylenetetrahydrofolate + Ammonia + CO2 + NADH + H+ (R01221, EC 1.4.1.27). Catalysed by glycine cleavage system P protein (glycine dehydrogenase) subunit 1: gcvPA; glycine cleavage system P protein (glycine dehydrogenase) subunit 2: gcvPB; dihydrolipoyl dehydrogenase: lpdA; glycine cleavage system T protein (aminomethyltransferase): gcvT; glycine cleavage system H protein: gcvH (I6G82_01000).

## Lipoic acid biosynthesis, animals and bacteria, octanoyl-ACP => dihydrolipoyl-H => dihydrolipoyl-E2 (module M00883, complete in this genome)
(1) Octanoyl-[acp] => [Glycine cleavage system H]-N6-octanoyl-L-lysine. Octanoyl-[acp] + Glycine cleavage system H <=> [Glycine cleavage system H]-N6-octanoyl-L-lysine + Acyl-carrier protein (R12428, EC 2.3.1.181). Catalysed by lipoyl(octanoyl) transferase: I6G82_05240.
(2) [Glycine cleavage system H]-N6-octanoyl-L-lysine => Dihydrolipoylprotein. [Glycine cleavage system H]-N6-octanoyl-L-lysine + [Fe-S] cluster scaffold protein carrying a [4Fe-4S]2+ cluster + 2 S-Adenosyl-L-methionine + 2 Reduced [2Fe-2S] ferredoxin + 8 H+ <=> Dihydrolipoylprotein + [Fe-S] cluster scaffold protein + 2 Hydrogen sulfide + 4 Fe2+ + 2 L-Methionine + 2 5'-Deoxyadenosine + 2 Oxidized [2Fe-2S] ferredoxin (R12424, EC 2.8.1.8). Catalysed by lipoyl synthase: lipA (I6G82_01095).
(3) Dihydrolipoylprotein => Enzyme N6-(dihydrolipoyl)lysine. Dihydrolipoylprotein + Lipoyl-carrier protein E2 <=> Glycine cleavage system H + Enzyme N6-(dihydrolipoyl)lysine (R12432, EC 2.3.1.204). Catalysed by lipoyl-[GcvH]:protein N-lipoyltransferase: I6G82_15860.

## Further reactions
[Lipoyl-carrier protein E2]-N6-octanoyl-L-lysine => Enzyme N6-(dihydrolipoyl)lysine. [Lipoyl-carrier protein E2]-N6-octanoyl-L-lysine + [Fe-S] cluster scaffold protein carrying a [4Fe-4S]2+ cluster + 2 S-Adenosyl-L-methionine + 2 Reduced [2Fe-2S] ferredoxin + 8 H+ <=> Enzyme N6-(dihydrolipoyl)lysine + [Fe-S] cluster scaffold protein + 2 Hydrogen sulfide + 4 Fe2+ + 2 L-Methionine + 2 5'-Deoxyadenosine + 2 Oxidized [2Fe-2S] ferredoxin (R12423, EC 2.8.1.8). Catalysed by lipoyl synthase: lipA.
Links Enzyme N6-(dihydrolipoyl)lysine + 2-Methylpropanoyl-CoA and [Dihydrolipoyllysine-residue (2-methylpropanoyl)transferase] S-(2-methylpropanoyl)dihydrolipoyllysine. 2-Methylpropanoyl-CoA + Enzyme N6-(dihydrolipoyl)lysine <=> CoA + [Dihydrolipoyllysine-residue (2-methylpropanoyl)transferase] S-(2-methylpropanoyl)dihydrolipoyllysine (R02662, EC 2.3.1.168). Catalysed by 2-oxoisovalerate dehydrogenase E2 component (dihydrolipoyl transacylase): I6G82_05575.
Links Enzyme N6-(dihydrolipoyl)lysine + (S)-2-Methylbutanoyl-CoA and [Dihydrolipoyllysine-residue (2-methylpropanoyl)transferase] S-(2-methylbutanoyl)dihydrolipoyllysine. (S)-2-Methylbutanoyl-CoA + Enzyme N6-(dihydrolipoyl)lysine <=> CoA + [Dihydrolipoyllysine-residue (2-methylpropanoyl)transferase] S-(2-methylbutanoyl)dihydrolipoyllysine (R03174, EC 2.3.1.168). Catalysed by 2-oxoisovalerate dehydrogenase E2 component (dihydrolipoyl transacylase): I6G82_05575.
Links Enzyme N6-(dihydrolipoyl)lysine + 3-Methylbutanoyl-CoA and [Dihydrolipoyllysine-residue (2-methylpropanoyl)transferase] S-(3-methylbutanoyl)dihydrolipoyllysine. 3-Methylbutanoyl-CoA + Enzyme N6-(dihydrolipoyl)lysine <=> CoA + [Dihydrolipoyllysine-residue (2-methylpropanoyl)transferase] S-(3-methylbutanoyl)dihydrolipoyllysine (R04097, EC 2.3.1.168). Catalysed by 2-oxoisovalerate dehydrogenase E2 component (dihydrolipoyl transacylase): I6G82_05575.
2-Oxoglutarate + Thiamin diphosphate => 3-Carboxy-1-hydroxypropyl-ThPP. 2-Oxoglutarate + Thiamin diphosphate <=> 3-Carboxy-1-hydroxypropyl-ThPP + CO2 (R00621, EC 1.2.4.2). Catalysed by 2-oxoglutarate dehydrogenase E1 component: I6G82_07545.
3-Carboxy-1-hydroxypropyl-ThPP + Enzyme N6-(lipoyl)lysine <=> [Dihydrolipoyllysine-residue succinyltransferase] S-succinyldihydrolipoyllysine + Thiamin diphosphate (R03316, EC 1.2.4.2). Catalysed by 2-oxoglutarate dehydrogenase E1 component: I6G82_07545.
Links Thiamin diphosphate + 3-Methyl-2-oxobutanoic acid and 2-Methyl-1-hydroxypropyl-ThPP. 3-Methyl-2-oxobutanoic acid + Thiamin diphosphate <=> 2-Methyl-1-hydroxypropyl-ThPP + CO2 (R07599, EC 1.2.4.4). Catalysed by 2-oxoisovalerate dehydrogenase E1 component subunit alpha: I6G82_05565; 2-oxoisovalerate dehydrogenase E1 component subunit beta: I6G82_05570.
Links 2-Methyl-1-hydroxypropyl-ThPP + Enzyme N6-(lipoyl)lysine and Thiamin diphosphate + [Dihydrolipoyllysine-residue (2-methylpropanoyl)transferase] S-(2-methylpropanoyl)dihydrolipoyllysine. 2-Methyl-1-hydroxypropyl-ThPP + Enzyme N6-(lipoyl)lysine <=> [Dihydrolipoyllysine-residue (2-methylpropanoyl)transferase] S-(2-methylpropanoyl)dihydrolipoyllysine + Thiamin diphosphate (R07600, EC 1.2.4.4). Catalysed by 2-oxoisovalerate dehydrogenase E1 component subunit alpha: I6G82_05565; 2-oxoisovalerate dehydrogenase E1 component subunit beta: I6G82_05570.
Links Thiamin diphosphate + 4-Methyl-2-oxopentanoate and 3-Methyl-1-hydroxybutyl-ThPP. 4-Methyl-2-oxopentanoate + Thiamin diphosphate <=> 3-Methyl-1-hydroxybutyl-ThPP + CO2 (R07601, EC 1.2.4.4). Catalysed by 2-oxoisovalerate dehydrogenase E1 component subunit alpha: I6G82_05565; 2-oxoisovalerate dehydrogenase E1 component subunit beta: I6G82_05570.
Links 3-Methyl-1-hydroxybutyl-ThPP + Enzyme N6-(lipoyl)lysine and Thiamin diphosphate + [Dihydrolipoyllysine-residue (2-methylpropanoyl)transferase] S-(3-methylbutanoyl)dihydrolipoyllysine. 3-Methyl-1-hydroxybutyl-ThPP + Enzyme N6-(lipoyl)lysine <=> [Dihydrolipoyllysine-residue (2-methylpropanoyl)transferase] S-(3-methylbutanoyl)dihydrolipoyllysine + Thiamin diphosphate (R07602, EC 1.2.4.4). Catalysed by 2-oxoisovalerate dehydrogenase E1 component subunit alpha: I6G82_05565; 2-oxoisovalerate dehydrogenase E1 component subunit beta: I6G82_05570.
Links Thiamin diphosphate + (S)-3-Methyl-2-oxopentanoic acid and 2-Methyl-1-hydroxybutyl-ThPP. (S)-3-Methyl-2-oxopentanoic acid + Thiamin diphosphate <=> 2-Methyl-1-hydroxybutyl-ThPP + CO2 (R07603, EC 1.2.4.4). Catalysed by 2-oxoisovalerate dehydrogenase E1 component subunit alpha: I6G82_05565; 2-oxoisovalerate dehydrogenase E1 component subunit beta: I6G82_05570.
Links 2-Methyl-1-hydroxybutyl-ThPP + Enzyme N6-(lipoyl)lysine and Thiamin diphosphate + [Dihydrolipoyllysine-residue (2-methylpropanoyl)transferase] S-(2-methylbutanoyl)dihydrolipoyllysine. 2-Methyl-1-hydroxybutyl-ThPP + Enzyme N6-(lipoyl)lysine <=> [Dihydrolipoyllysine-residue (2-methylpropanoyl)transferase] S-(2-methylbutanoyl)dihydrolipoyllysine + Thiamin diphosphate (R07604, EC 1.2.4.4). Catalysed by 2-oxoisovalerate dehydrogenase E1 component subunit alpha: I6G82_05565; 2-oxoisovalerate dehydrogenase E1 component subunit beta: I6G82_05570.
[Dihydrolipoyllysine-residue succinyltransferase] S-glutaryldihydrolipoyllysine => Enzyme N6-(dihydrolipoyl)lysine + Glutaryl-CoA. Glutaryl-CoA + Enzyme N6-(dihydrolipoyl)lysine <=> CoA + [Dihydrolipoyllysine-residue succinyltransferase] S-glutaryldihydrolipoyllysine (R02571, EC 2.3.1.61). Catalysed by 2-oxoglutarate dehydrogenase E2 component (dihydrolipoamide succinyltransferase): odhB (I6G82_07550).
[Dihydrolipoyllysine-residue succinyltransferase] S-succinyldihydrolipoyllysine => Succinyl-CoA + Enzyme N6-(dihydrolipoyl)lysine. Succinyl-CoA + Enzyme N6-(dihydrolipoyl)lysine <=> CoA + [Dihydrolipoyllysine-residue succinyltransferase] S-succinyldihydrolipoyllysine (R02570, EC 2.3.1.61). Catalysed by 2-oxoglutarate dehydrogenase E2 component (dihydrolipoamide succinyltransferase): odhB.
(R)-Lipoate => Lipoyl-AMP. ATP + (R)-Lipoate <=> Diphosphate + Lipoyl-AMP (R07770, EC 6.3.1.20). Catalysed by lipoate---protein ligase: I6G82_00510.
Octanoic acid => [Lipoyl-carrier protein E2]-N6-octanoyl-L-lysine. ATP + Octanoic acid + Lipoyl-carrier protein E2 <=> [Lipoyl-carrier protein E2]-N6-octanoyl-L-lysine + AMP + Diphosphate (R12429, EC 6.3.1.20). Catalysed by lipoate---protein ligase: I6G82_00510.
(R)-Lipoate => Lipoylprotein. ATP + (R)-Lipoate + Glycine cleavage system H <=> Lipoylprotein + AMP + Diphosphate (R12433, EC 6.3.1.20). Catalysed by lipoate---protein ligase: I6G82_00510.
Dihydrolipoate => Dihydrolipoyl-AMP. ATP + Dihydrolipoate <=> Dihydrolipoyl-AMP + Diphosphate (R12434). Catalysed by lipoate---protein ligase: I6G82_00510.
(R)-Lipoate => Enzyme N6-(lipoyl)lysine. ATP + (R)-Lipoate + Lipoyl-carrier protein E2 <=> Enzyme N6-(lipoyl)lysine + AMP + Diphosphate (R12449, EC 6.3.1.20). Catalysed by lipoate---protein ligase: I6G82_00510.

## Modules complete in this genome
Glycine cleavage system (M00621)
Pyruvate oxidation, pyruvate => acetyl-CoA (M00307)
Lipoic acid biosynthesis, animals and bacteria, octanoyl-ACP => dihydrolipoyl-H => dihydrolipoyl-E2 (M00883)
